Sphingolipid metabolism - Spirosoma linguale
KEGG pathway sli00600
Organism: Spirosoma linguale (Prokaryotes > Bacteria > Bacteroidota > Spirosoma)
Projected from a reference pathway through KEGG orthologs, so not all of it need apply to this organism.
Class: Metabolism > Lipid metabolism

## Ceramide biosynthesis (module M00094, partly present)
1) Palmitoyl-CoA + L-Serine => 3-Dehydrosphinganine. Reaction R01281. No gene is listed for this step.
2) 3-Dehydrosphinganine => Sphinganine. Sphinganine + NADP+ <=> 3-Dehydrosphinganine + NADPH + H+ (R02978, EC 1.1.1.102). Catalysed by 3-dehydrosphinganine reductase: Slin_2235.
3) Sphinganine => Dihydroceramide. Reaction R06517. No gene is listed for this step.
4) Dihydroceramide => N-Acylsphingosine. Dihydroceramide + 2 Ferrocytochrome b5 + Oxygen + 2 H+ <=> N-Acylsphingosine + 2 Ferricytochrome b5 + 2 H2O (R06519, EC 1.14.19.17). Catalysed by sphingolipid 4-desaturase/C4-monooxygenase: Slin_4982.

## Further reactions
  3-Dehydrosphinganine => Oxidized ceramide. 3-Dehydrosphinganine + Acyl-CoA <=> Oxidized ceramide + CoA (R13552, EC 2.3.1.-). Catalysed by bacterial ceramide synthase: Slin_5553.
  Digalactosylceramide => Galactosylceramide. Digalactosylceramide + H2O <=> Galactosylceramide + D-Galactose (R04019, EC 3.2.1.22). Catalysed by alpha-galactosidase: Slin_1907.
  Glucosylceramide => N-Acylsphingosine. Glucosylceramide + H2O <=> D-Glucose + N-Acylsphingosine (R01498, EC 3.2.1.45). Catalysed by glucosylceramidase: Slin_2261.
  Lactosylceramide => Glucosylceramide. Lactosylceramide + H2O <=> Glucosylceramide + D-Galactose (R03355, EC 3.2.1.23). Catalysed by beta-galactosidase: Slin_0624, Slin_1719, Slin_4039.
  Gangliotriaosylceramide-II3 sulfate => Lactosylceramide sulfate. Gangliotriaosylceramide-II3 sulfate + H2O <=> Lactosylceramide sulfate + N-Acetyl-D-galactosamine (R12963, EC 3.2.1.52). Catalysed by hexosaminidase: Slin_0607, Slin_1285, Slin_2031, Slin_3893, Slin_3975, Slin_4336, Slin_6221, Slin_6586.
  GM4 => Galactosylceramide. Galactosylceramide + N-Acetylneuraminate <=> GM4 + H2O (R04018, EC 3.2.1.18). Catalysed by sialidase-1: Slin_2629.
  Globoside => alpha-D-Galactosyl-(1->4)-beta-D-galactosyl-(1->4)-beta-D-glucosyl-(1<->1)-ceramide. alpha-D-Galactosyl-(1->4)-beta-D-galactosyl-(1->4)-beta-D-glucosyl-(1<->1)-ceramide + N-Acetyl-D-galactosamine <=> Globoside + H2O (R04184, EC 3.2.1.52). Catalysed by hexosaminidase: Slin_0607, Slin_1285, Slin_2031, Slin_3893, Slin_3975, Slin_4336, Slin_6221, Slin_6586.
  alpha-D-Galactosyl-(1->4)-beta-D-galactosyl-(1->4)-beta-D-glucosyl-(1<->1)-ceramide => Lactosylceramide. alpha-D-Galactosyl-(1->4)-beta-D-galactosyl-(1->4)-beta-D-glucosyl-(1<->1)-ceramide + H2O <=> D-Galactose + Lactosylceramide (R03618, EC 3.2.1.22). Catalysed by alpha-galactosidase: Slin_1907.
  N-Acetyl-D-galactosaminyl-(N-acetylneuraminyl)-D-galactosyl-D-glucosylceramide => GM3. N-Acetyl-D-galactosaminyl-(N-acetylneuraminyl)-D-galactosyl-D-glucosylceramide + H2O <=> GM3 + N-Acetyl-D-galactosamine (R04586, EC 3.2.1.52). Catalysed by hexosaminidase: Slin_0607, Slin_1285, Slin_2031, Slin_3893, Slin_3975, Slin_4336, Slin_6221, Slin_6586.
  GM3 => Lactosylceramide. Lactosylceramide + N-Acetylneuraminate <=> GM3 + H2O (R03491, EC 3.2.1.18). Catalysed by sialidase-1: Slin_2629.
  GA2 => Lactosylceramide. GA2 + H2O <=> Lactosylceramide + N-Acetyl-D-galactosamine (R03492, EC 3.2.1.52). Catalysed by hexosaminidase: Slin_0607, Slin_1285, Slin_2031, Slin_3893, Slin_3975, Slin_4336, Slin_6221, Slin_6586.
  D-Glucosylsphingosine => Sphingosine. D-Glucosylsphingosine + H2O <=> D-Glucose + Sphingosine (R13178, EC 3.2.1.45). Catalysed by glucosylceramidase: Slin_2261.
